Organism: Aidingimonas halophila. Proteins placed by automatic annotation (unreviewed entries).

Sub-pathway: agmatine from L-arginine
Step 1 of 1: arginine decarboxylase (EC 4.1.1.19). Genes: speA (SAMN05443545_10424, A0A1H2Z4C1)
  L-arginine + H(+) = agmatine + CO2 [RHEA:17641]

Pathway: agmatine biosynthesis (amine and polyamine biosynthesis) in Aidingimonas halophila.
